Pathway: Alanine, aspartate and glutamate metabolism - Neokomagataea tanensis
KEGG pathway ntn00250
Organism: Neokomagataea tanensis (Prokaryotes > Bacteria > Alphaproteobacteria > Neokomagataea)
Derived from the reference map by orthology, which does not show that the pathway is active here.
Class: Metabolism > Amino acid metabolism

## Reactions
Succinate semialdehyde => Succinate. Succinate semialdehyde + NAD+ + H2O <=> Succinate + NADH + H+ (R00713, EC 1.2.1.16). Catalysed by succinate-semialdehyde dehydrogenase / glutarate-semialdehyde dehydrogenase: D5366_02590.
Succinate semialdehyde => Succinate. Succinate semialdehyde + NADP+ + H2O <=> Succinate + NADPH + H+ (R00714, EC 1.2.1.16, 1.2.1.79). Catalysed by succinate-semialdehyde dehydrogenase / glutarate-semialdehyde dehydrogenase: D5366_02590.
L-Glutamate <=> Ammonia + 2-Oxoglutarate. L-Glutamate + NADP+ + H2O <=> 2-Oxoglutarate + Ammonia + NADPH + H+ (R00248, EC 1.4.1.13). Catalysed by glutamate synthase (NADPH) large chain: D5366_07820; glutamate synthase (NADPH) small chain: D5366_07815.
L-Glutamine + 2-Oxoglutarate => L-Glutamate. 2 L-Glutamate + NADP+ <=> L-Glutamine + 2-Oxoglutarate + NADPH + H+ (R00114, EC 1.4.1.13). Catalysed by glutamate synthase (NADPH) large chain: D5366_07820; glutamate synthase (NADPH) small chain: D5366_07815.
L-Glutamate => L-Glutamine. ATP + L-Glutamate + Ammonia <=> ADP + Orthophosphate + L-Glutamine (R00253, EC 6.3.1.2). Catalysed by glutamine synthetase: glnA (D5366_05125).
L-Glutamine => Ammonia + L-Glutamate. L-Glutamine + H2O <=> L-Glutamate + Ammonia (R00256, EC 3.5.1.2, 6.3.5.5). Catalysed by glutaminase: D5366_07445; carbamoyl-phosphate synthase large subunit: D5366_01215; carbamoyl-phosphate synthase small subunit: D5366_01210; phosphoribosylformylglycinamidine synthase subunit PurQ / glutaminase: purQ (D5366_10835).
L-Glutamine => Carbamoyl phosphate. 2 ATP + L-Glutamine + HCO3- + H2O <=> 2 ADP + Orthophosphate + L-Glutamate + Carbamoyl phosphate (R00575, EC 6.3.5.5). Catalysed by carbamoyl-phosphate synthase large subunit: D5366_01215; carbamoyl-phosphate synthase small subunit: D5366_01210.
L-Glutamine => D-Glucosamine 6-phosphate. L-Glutamine + D-Fructose 6-phosphate <=> L-Glutamate + D-Glucosamine 6-phosphate (R00768, EC 2.6.1.16). Catalysed by glutamine---fructose-6-phosphate transaminase (isomerizing): glmS (D5366_00035).
L-Glutamine => 5-Phosphoribosylamine. 5-Phosphoribosylamine + Diphosphate + L-Glutamate <=> L-Glutamine + 5-Phospho-alpha-D-ribose 1-diphosphate + H2O (R01072, EC 2.4.2.14). Catalysed by amidophosphoribosyltransferase: D5366_02715.
(S)-1-Pyrroline-5-carboxylate <=> L-Glutamate. (S)-1-Pyrroline-5-carboxylate + NAD+ + 2 H2O <=> L-Glutamate + NADH + H+ (R00707, EC 1.2.1.88). Catalysed by RHH-type transcriptional regulator, proline utilization regulon repressor / proline dehydrogenase / delta 1-pyrroline-5-carboxylate dehydrogenase: D5366_03740, putA (D5366_09625).
(S)-1-Pyrroline-5-carboxylate <=> L-Glutamate. (S)-1-Pyrroline-5-carboxylate + NADP+ + 2 H2O <=> L-Glutamate + NADPH + H+ (R00708, EC 1.2.1.88). Catalysed by RHH-type transcriptional regulator, proline utilization regulon repressor / proline dehydrogenase / delta 1-pyrroline-5-carboxylate dehydrogenase: D5366_03740, putA.
L-Aspartate <=> Oxaloacetate. L-Aspartate + 2-Oxoglutarate <=> Oxaloacetate + L-Glutamate (R00355, EC 2.6.1.1). Catalysed by aspartate aminotransferase: D5366_10050, D5366_01480, D5366_01485.
L-Aspartate => Oxaloacetate. L-Aspartate + H2O + Oxygen <=> Oxaloacetate + Ammonia + Hydrogen peroxide (R00357, EC 1.4.3.16). Catalysed by L-aspartate oxidase: D5366_04980.
L-Aspartate <=> L-Asparagine. ATP + L-Aspartate + L-Glutamine + H2O <=> AMP + Diphosphate + L-Asparagine + L-Glutamate (R00578, EC 6.3.5.4). Catalysed by asparagine synthase (glutamine-hydrolysing): asnB (D5366_02965).
L-Aspartate => N6-(1,2-Dicarboxyethyl)-AMP. GTP + IMP + L-Aspartate <=> GDP + Orthophosphate + N6-(1,2-Dicarboxyethyl)-AMP (R01135, EC 6.3.4.4). Catalysed by adenylosuccinate synthase: D5366_05270.
N6-(1,2-Dicarboxyethyl)-AMP => Fumarate. N6-(1,2-Dicarboxyethyl)-AMP <=> Fumarate + AMP (R01083, EC 4.3.2.2). Catalysed by adenylosuccinate lyase: D5366_10815.
L-Aspartate => N-Carbamoyl-L-aspartate. Carbamoyl phosphate + L-Aspartate <=> Orthophosphate + N-Carbamoyl-L-aspartate (R01397, EC 2.1.3.2). Catalysed by aspartate carbamoyltransferase catalytic subunit: D5366_07340.
L-Aspartate => N-(L-Arginino)succinate. ATP + L-Citrulline + L-Aspartate <=> AMP + Diphosphate + N-(L-Arginino)succinate (R01954, EC 6.3.4.5). Catalysed by argininosuccinate synthase: D5366_00910.
N-(L-Arginino)succinate => Fumarate. N-(L-Arginino)succinate <=> Fumarate + L-Arginine (R01086, EC 4.3.2.1). Catalysed by argininosuccinate lyase: argH (D5366_03015).
